Organism: Coffea canephora
Source: MapMan bin assignment (PLAZA 5.0)

Genes assigned to this bin (1):
- Cc08_g12250

MapMan bin: Lipid metabolism > glycerolipid biosynthesis > phosphatidylethanolamine > mitochondrial phosphatidylserine decarboxylation pathway > phosphatidylserine decarboxylase
Identifier: 5.2.4.3.3
Parent bin: Lipid metabolism > glycerolipid biosynthesis > phosphatidylethanolamine > mitochondrial phosphatidylserine decarboxylation pathway
